Organism: Chaetorhynchus papuensis. Proteins placed by automatic annotation (unreviewed entries).

Sub-pathway: D-glyceraldehyde 3-phosphate and acetaldehyde from 2-deoxy-alpha-D-ribose 1-phosphate
Step 2 of 2: deoxyribose-phosphate aldolase (EC 4.1.2.4). Genes: Dera (CHAPAP_R04213, A0A7K8IXM6)
  2-deoxy-D-ribose 5-phosphate = D-glyceraldehyde 3-phosphate + acetaldehyde [RHEA:12821]

Pathway: 2-deoxy-D-ribose 1-phosphate degradation (carbohydrate degradation) in Chaetorhynchus papuensis.
